Organism: Selaginella moellendorffii
Source: MapMan bin assignment (PLAZA 5.0)

Apoprotein component PsaA (1):
SMO086G0014

Component PsaJ (1):
SMO086G0051

Component PsaK (1):
SMO358G0410

Component PsaN (1):
SMO144G0055

Component PsaO (1):
SMO163G0051

Apoprotein component PsaB (1):
SMO086G0054

Component PsaC (1):
SMO086G0058

Component PsaD (1):
SMO276G0022

Component PsaE (1):
SMO201G0191

Component PsaF (1):
SMO367G0762

Component PsaG (1):
SMO353G0046

MapMan bin: Photosynthesis > photophosphorylation > photosystem I > PS-I complex
Identifier: 1.1.4.2
Parent bin: Photosynthesis > photophosphorylation > photosystem I
Child terms with annotated genes: Photosynthesis > photophosphorylation > photosystem I > PS-I complex > apoprotein component PsaA (1); Photosynthesis > photophosphorylation > photosystem I > PS-I complex > component PsaJ (1); Photosynthesis > photophosphorylation > photosystem I > PS-I complex > component PsaK (1); Photosynthesis > photophosphorylation > photosystem I > PS-I complex > component PsaN (1); Photosynthesis > photophosphorylation > photosystem I > PS-I complex > component PsaO (1); Photosynthesis > photophosphorylation > photosystem I > PS-I complex > apoprotein component PsaB (1); Photosynthesis > photophosphorylation > photosystem I > PS-I complex > component PsaC (1); Photosynthesis > photophosphorylation > photosystem I > PS-I complex > component PsaD (1); Photosynthesis > photophosphorylation > photosystem I > PS-I complex > component PsaE (1); Photosynthesis > photophosphorylation > photosystem I > PS-I complex > component PsaF (1); Photosynthesis > photophosphorylation > photosystem I > PS-I complex > component PsaG (1)
